PHAs Metabolism in Jatrophihabitans endophyticus DSM 45627
Subsystem of EMBL GEMs Jatrophihabitans endophyticus DSM 45627, a genome-scale metabolic model of Jatrophihabitans endophyticus DSM 45627. It holds 6 reactions and 1 gene.
The model file names no subsystems; reactions are grouped by the subsystem or pathway that their identifiers have in BiGG, VMH, KEGG or MetaCyc, so a group may be only a fragment of its pathway.

- (R)-3-Hydroxydodecanoyl-[acyl-carrier protein] + CoA <=> Acyl carrier protein + (R)-3-Hydroxydodecanoyl-CoA in the cytosol. 3 Hydroxyacyl ACPCoA Transacylase, no gene assigned.
- (R)-3-Hydroxytetradecanoyl-[acyl-carrier protein] + CoA <=> Acyl carrier protein + (R)-3-hydroxytetradecanoyl-coa in the cytosol. 3 Hydroxyacyl ACPCoA Transacylase, no gene assigned.
- (R)-3-Hydroxyoctanoyl-[acyl-carrier protein] + CoA <=> Acyl carrier protein + (R)-Hydroxyoctanoyl-CoA in the cytosol. 3 Hydroxyacyl ACPCoA Transacylase, no gene assigned.
- 3-Oxooctanoyl-CoA + H+ + NADPH <=> NADP+ + (R)-Hydroxyoctanoyl-CoA in the cytosol. 3R  3 Hydroxyacyl CoANADP oxidoreductase (EC 1.1.1.36), encoded by WP_073388418.1.
- 3-Oxotetradecanoyl-CoA + H+ + NADPH <=> NADP+ + (R)-3-hydroxytetradecanoyl-coa in the cytosol. 3R  3 Hydroxyacyl CoANADP oxidoreductase (EC 1.1.1.36), encoded by WP_073388418.1.
- 3-Oxododecanoyl-CoA + H+ + NADPH <=> NADP+ + (R)-3-Hydroxydodecanoyl-CoA in the cytosol. R  Hydroxyacyl CoANADP oxidoreductase, encoded by WP_073388418.1.